D-glucarate degradation in Streptomyces liangshanensis

Class: Carbohydrate acid metabolism. Proteins placed by automatic annotation (unreviewed entries).

Sub-pathway: 2,5-dioxopentanoate from D-glucarate
Step 2 of 2: 5-dehydro-4-deoxyglucarate dehydratase (EC 4.2.1.41). Genes: HA039_26545 (A0A6G9H4C8)
  5-dehydro-4-deoxy-D-glucarate + H(+) = 2,5-dioxopentanoate + CO2 + H2O [RHEA:24608]
